Pathway: Naphthalene degradation - Lacticaseibacillus parahuelsenbergensis
KEGG pathway lpah00626
Organism: Lacticaseibacillus parahuelsenbergensis (Prokaryotes > Bacteria > Bacilli > Lacticaseibacillus)
Genes are placed on KEGG's reference pathway by orthology. The organism may not use every step.
Only part of this genome's gene assignments is listed here.
Class: Metabolism > Xenobiotics biodegradation and metabolism

## Reactions
* 1-Hydroxymethylnaphthalene => 1-Naphthaldehyde. 1-Hydroxymethylnaphthalene + NAD+ <=> 1-Naphthaldehyde + NADH + H+ (R06917, EC 1.1.1.1). Catalysed by acetaldehyde dehydrogenase / alcohol dehydrogenase: adhE (LACPH_000705).
* (2-Naphthyl)methanol => 2-Naphthaldehyde. (2-Naphthyl)methanol + NAD+ <=> 2-Naphthaldehyde + NADH + H+ (R06927, EC 1.1.1.1). Catalysed by acetaldehyde dehydrogenase / alcohol dehydrogenase: adhE.
